A KEGG organism pathway
Organism: Dasypus novemcinctus (nine-banded armadillo) (Eukaryotes > Animals > Mammals > other Eutheria)
Projected from a reference pathway through KEGG orthologs, so not all of it need apply to this organism.

[Interactions and regulation (reference wiring, genes placed by orthology)]
  Key: -> activation, -| inhibition, => induced expression, =| repressed expression, --- binding, -+- dissociation, ..> indirect effect, -/- lost interaction, ... state change.
  TSHB/CGA -> TSHR
  TSHR -> 101428152 [GNAS]; GNA11/101411610 [GNAQ]
  GNA11/101411610 [GNAQ] -> PLCB3 group (PLCB3, PLCB4, PLCB1, PLCB2)
  PLCB3 group -> Diacylglycerol; D-myo-Inositol 1,4,5-trisphosphate
  D-myo-Inositol 1,4,5-trisphosphate -> ITPR1/ITPR2/ITPR3
  Diacylglycerol -> PRKCA/PRKCB/PRKCG
  PRKCA/PRKCB/PRKCG -> PAX8; CREB1 group (CREB1, ATF2, ATF4, CREB3, CREB3L1, CREB3L3, CREB3L2, CREB3L4, CREB5, ATF6B, 101410879 [ATF4])
  CREB1 group => TG
  PAX8 => TG
  101428152 [GNAS] -> ADCY1 group (ADCY1, ADCY3, ADCY4, ADCY5, ADCY6, ADCY7, ADCY8, ADCY9)
  ADCY1 group -> 3',5'-Cyclic AMP
  3',5'-Cyclic AMP -> PRKACB/PRKACA/101413809 [PKA]
  PRKACB/PRKACA/101413809 [PKA] -> PAX8; CREB1 group
  ASGR1/101440997 [ASGR2] --- TG
  DUOXA2 -> DUOX2/DUOX1
  3-Iodo-L-tyrosine --- TG
  3,5-Diiodo-L-tyrosine --- TG
  Triiodothyronine --- TG
  Thyroxine --- TG
  101433586 [LRP2]/101434015 [LRP2] --- TG

[Genes]
  GSR (101431526): glutathione reductase (NADPH) [K00383; EC 1.8.1.7]
  TPO (101411611): thyroid peroxidase [K00431; EC 1.11.1.8]
  GPX8 (101411075): glutathione peroxidase [K00432; EC 1.11.1.9]
  GPX1 (101414904): glutathione peroxidase [K00432; EC 1.11.1.9]
  GPX5 (101416117): glutathione peroxidase [K00432; EC 1.11.1.9]
  GPX6 (101416538): glutathione peroxidase [K00432; EC 1.11.1.9]
  GPX3 (101418559): glutathione peroxidase [K00432; EC 1.11.1.9]
  GPX2 (101423601): glutathione peroxidase [K00432; EC 1.11.1.9]
  GPX7 (101431234): glutathione peroxidase [K00432; EC 1.11.1.9]
  ATP1A3 (101413464): sodium/potassium-transporting ATPase subunit alpha [K01539; EC 7.2.2.13]
  ATP1A1 (101416281): LOW QUALITY PROTEIN: sodium/potassium-transporting ATPase subunit alpha-1 [K01539; EC 7.2.2.13]
  ATP1A4 (101444307): sodium/potassium-transporting ATPase subunit alpha-4 [K01539; EC 7.2.2.13]
  ATP1A2 (101445509): sodium/potassium-transporting ATPase subunit alpha [K01539; EC 7.2.2.13]
  ATP1B4 (101412342): protein ATP1B4 isoform X1 [K01540]
  ATP1B1 (101412798): sodium/potassium-transporting ATPase subunit beta-1 [K01540]
  ATP1B2 (101415633): sodium/potassium-transporting ATPase subunit beta-2 [K01540]
  ATP1B3 (101438577): sodium/potassium-transporting ATPase subunit beta-3 isoform X1 [K01540]
  PRKCA (101447838): protein kinase C alpha type isoform X1 [K02677; EC 2.7.11.13]
  TSHR (101441265): thyrotropin receptor [K04249]
  101413809: cAMP-dependent protein kinase type 2 [K04345; EC 2.7.11.11]
  PRKACB (101423692): LOW QUALITY PROTEIN: cAMP-dependent protein kinase catalytic subunit beta [K04345; EC 2.7.11.11]
  PRKACA (101445596): uncharacterized protein LOC101445596 [K04345; EC 2.7.11.11]
  101410879: cyclic AMP-dependent transcription factor ATF-4-like [K04374]
  ATF4 (101410933): cyclic AMP-dependent transcription factor ATF-4 [K04374]
  ATF2 (101414225): cyclic AMP-dependent transcription factor ATF-2 isoform X1 [K04450]
  101428152: guanine nucleotide-binding protein G(s) subunit alpha [K04632]
  101411610: guanine nucleotide-binding protein G(q) subunit alpha [K04634]
  GNA11 (111765858): guanine nucleotide-binding protein G(q) subunit alpha [K04634]
  ITPR1 (101429543): inositol 1,4,5-trisphosphate receptor type 1 [K04958]
  ITPR2 (101423325): inositol 1,4,5-trisphosphate receptor type 2 [K04959]
  ITPR3 (101425999): inositol 1,4,5-trisphosphate receptor type 3 [K04960]
  TSHB (101443520): thyrotropin subunit beta [K05251]
  PLCB3 (101413654): 1-phosphatidylinositol 4,5-bisphosphate phosphodiesterase beta-3 isoform X2 [K05858; EC 3.1.4.11]
  PLCB4 (101419878): LOW QUALITY PROTEIN: 1-phosphatidylinositol 4,5-bisphosphate phosphodiesterase beta-4 [K05858; EC 3.1.4.11]
  PLCB1 (101420315): 1-phosphatidylinositol 4,5-bisphosphate phosphodiesterase beta-1 isoform X1 [K05858; EC 3.1.4.11]
  PLCB2 (101427179): 1-phosphatidylinositol 4,5-bisphosphate phosphodiesterase beta-2 isoform X2 [K05858; EC 3.1.4.11]
  CREB1 (101434860): cyclic AMP-responsive element-binding protein 1 [K05870]
  101433586: LOW QUALITY PROTEIN: low-density lipoprotein receptor-related protein 2 [K06233]
  101434015: low-density lipoprotein receptor-related protein 2-like [K06233]
  ADCY1 (101411559): adenylate cyclase type 1 [K08041; EC 4.6.1.1]
  ADCY3 (101411573): adenylate cyclase type 3 [K08043; EC 4.6.1.1]
  ADCY4 (101419332): adenylate cyclase type 4 [K08044; EC 4.6.1.1]
  ADCY5 (101417345): adenylate cyclase type 5 [K08045; EC 4.6.1.1]
  ADCY6 (101442950): adenylate cyclase type 6 [K08046; EC 4.6.1.1]
  ADCY7 (101427927): LOW QUALITY PROTEIN: adenylate cyclase type 7 [K08047; EC 4.6.1.1]
  ADCY8 (101422732): adenylate cyclase 8 [K08048; EC 4.6.1.1]
  ADCY9 (101442901): adenylate cyclase type 9 [K08049; EC 4.6.1.1]
  CANX (101438057): calnexin [K08054]
  CGA (101434262): glycoprotein hormones alpha chain [K08522]
  CREB5 (101426399): cyclic AMP-responsive element-binding protein 5 isoform X1 [K09047]
  CREB3 (101411890): cyclic AMP-responsive element-binding protein 3 [K09048]
  CREB3L1 (101414637): cyclic AMP-responsive element-binding protein 3-like protein 1 [K09048]
  CREB3L3 (101424631): LOW QUALITY PROTEIN: cyclic AMP-responsive element-binding protein 3-like protein 3 [K09048]
  CREB3L2 (101435604): cyclic AMP-responsive element-binding protein 3-like protein 2 isoform X1 [K09048]
  CREB3L4 (101442310): cyclic AMP-responsive element-binding protein 3-like protein 4 isoform X1 [K09048]
  ATF6B (101425452): cyclic AMP-dependent transcription factor ATF-6 beta [K09049]
  PAX8 (101447166): paired box protein Pax-8 [K09293]
  NKX2-1 (101440032): LOW QUALITY PROTEIN: homeobox protein Nkx-2.1 [K09342]
  FOXE1 (101418401): forkhead box protein E1 [K09398]
  HSP90B1 (101438170): endoplasmin [K09487]
  HSPA5 (101433325): 78 kDa glucose-regulated protein [K09490; EC 5.6.1.10]
  PDIA4 (101417507): protein disulfide-isomerase A4 [K09582; EC 5.3.4.1]
  101428829: protein disulfide-isomerase A4 [K09582; EC 5.3.4.1]
  ASGR1 (101440113): asialoglycoprotein receptor 1 [K10063]
  101440997: asialoglycoprotein receptor 2 [K10064]
  TG (101412369): LOW QUALITY PROTEIN: thyroglobulin [K10809]
  DUOX2 (101412118): LOW QUALITY PROTEIN: dual oxidase 2 [K13411; EC 1.6.3.1, 1.11.1.-]
  DUOX1 (101412552): dual oxidase 1 [K13411; EC 1.6.3.1, 1.11.1.-]
  SLC26A4 (101437401): solute carrier family 26 (sodium-independent chloride/iodide transporter), member 4 [K14702]
  ALB (101437172): serum albumin [K16141]
  IYD (101433207): iodotyrosine deiodinase [K17231; EC 1.21.1.1]
  DUOXA2 (101438051): dual oxidase maturation factor 2 [K17232]
  PRKCB (101421680): protein kinase C beta type isoform X1 [K19662; EC 2.7.11.13]
  PRKCG (101447351): protein kinase C gamma type isoform X1 [K19663; EC 2.7.11.13]
  TTR (101425831): transthyretin [K20731]

This pathway is Thyroid hormone synthesis - Dasypus novemcinctus (nine-banded armadillo).
KEGG pathway dnm04918
Class: Organismal Systems > Endocrine system
